Pathway: Tyrosine metabolism - Micromonas pusilla
KEGG pathway mpp00350
Organism: Micromonas pusilla (Eukaryotes > Plants > Green algae > Mamiellophyceae)
Derived from the reference map by orthology, which does not show that the pathway is active here.
Class: Metabolism > Amino acid metabolism

## Tyrosine degradation, tyrosine => homogentisate (module M00044, partly present)
1. L-Tyrosine <=> 3-(4-Hydroxyphenyl)pyruvate. L-Tyrosine + 2-Oxoglutarate <=> 3-(4-Hydroxyphenyl)pyruvate + L-Glutamate (R00734, EC 2.6.1.1, 2.6.1.5, 2.6.1.9). Catalysed by aspartate aminotransferase, chloroplastic: ASP1 (MICPUCDRAFT_30404); tyrosine aminotransferase: TAT (MICPUCDRAFT_25369); histidinol-phosphate aminotransferase: MICPUCDRAFT_49460; bifunctional aspartate aminotransferase and glutamate/aspartate-prephenate aminotransferase: ASP2 (MICPUCDRAFT_71025).
2. 3-(4-Hydroxyphenyl)pyruvate => Homogentisate. 3-(4-Hydroxyphenyl)pyruvate + Oxygen <=> Homogentisate + CO2 (R02521, EC 1.13.11.27). Catalysed by 4-hydroxyphenylpyruvate dioxygenase: JGI:MicpuC2_12391 (MICPUCDRAFT_12391).
3. Homogentisate => 4-Maleylacetoacetate. Homogentisate + Oxygen <=> 4-Maleylacetoacetate (R02519, EC 1.13.11.5). Catalysed by homogentisate 1,2-dioxygenase: MICPUCDRAFT_3147.
4. 4-Maleylacetoacetate => 4-Fumarylacetoacetate. Reaction R03181. No gene is listed for this step.
5. 4-Fumarylacetoacetate => Acetoacetate + Fumarate. Acetoacetate + Fumarate <=> 4-Fumarylacetoacetate + H2O (R01364, EC 3.7.1.2). Catalysed by fumarylacetoacetase: MICPUCDRAFT_30014.

## Further reactions
3,4-Dihydroxyphenylacetate => Homovanillate. S-Adenosyl-L-methionine + 3,4-Dihydroxyphenylacetate <=> S-Adenosyl-L-homocysteine + Homovanillate (R03304, EC 2.1.1.6). Catalysed by catechol O-methyltransferase: MICPUCDRAFT_70815.
Tyramine => 4-Hydroxyphenylacetaldehyde. Tyramine + H2O + Oxygen <=> 4-Hydroxyphenylacetaldehyde + Ammonia + Hydrogen peroxide (R02382, EC 1.4.3.21). Catalysed by primary-amine oxidase: JGI:MicpuC2_45402 (MICPUCDRAFT_45402).
3-(4-Hydroxyphenyl)pyruvate <=> 2-Hydroxy-3-(4-hydroxyphenyl)propenoate (R03342, EC 5.3.2.1). Catalysed by phenylpyruvate tautomerase: MICPUCDRAFT_9312.
Dopamine => 3,4-Dihydroxyphenylacetaldehyde. Dopamine + H2O + Oxygen <=> 3,4-Dihydroxyphenylacetaldehyde + Ammonia + Hydrogen peroxide (R04300, EC 1.4.3.21). Catalysed by primary-amine oxidase: JGI:MicpuC2_45402.
Dopamine => 3-Methoxytyramine. S-Adenosyl-L-methionine + Dopamine <=> S-Adenosyl-L-homocysteine + 3-Methoxytyramine (R04301, EC 2.1.1.6). Catalysed by catechol O-methyltransferase: MICPUCDRAFT_70815.
3,4-Dihydroxymandelate <=> 3-Methoxy-4-hydroxymandelate. S-Adenosyl-L-methionine + 3,4-Dihydroxymandelate <=> S-Adenosyl-L-homocysteine + 3-Methoxy-4-hydroxymandelate (R04887, EC 2.1.1.6). Catalysed by catechol O-methyltransferase: MICPUCDRAFT_70815.
L-Noradrenaline => L-Normetanephrine. S-Adenosyl-L-methionine + L-Noradrenaline <=> S-Adenosyl-L-homocysteine + L-Normetanephrine (R02534, EC 2.1.1.6). Catalysed by catechol O-methyltransferase: MICPUCDRAFT_70815.
L-Adrenaline => L-Metanephrine. S-Adenosyl-L-methionine + L-Adrenaline <=> S-Adenosyl-L-homocysteine + L-Metanephrine (R02920, EC 2.1.1.6). Catalysed by catechol O-methyltransferase: MICPUCDRAFT_70815.
3,4-Dihydroxyphenylethyleneglycol <=> 3,4-Dihydroxymandelaldehyde. 3,4-Dihydroxyphenylethyleneglycol + NAD+ <=> 3,4-Dihydroxymandelaldehyde + NADH + H+ (R04880, EC 1.1.1.1). Catalysed by S-(hydroxymethyl)glutathione dehydrogenase / alcohol dehydrogenase: MICPUCDRAFT_56831, MICPUCDRAFT_58498.
3,4-Dihydroxyphenylethyleneglycol => 3-Methoxy-4-hydroxyphenylethyleneglycol. S-Adenosyl-L-methionine + 3,4-Dihydroxyphenylethyleneglycol <=> S-Adenosyl-L-homocysteine + 3-Methoxy-4-hydroxyphenylethyleneglycol (R04881, EC 2.1.1.6). Catalysed by catechol O-methyltransferase: MICPUCDRAFT_70815.
